Organism: Chlamydomonas reinhardtii
Source: MapMan bin assignment (PLAZA 5.0)

Genes assigned to this bin (1):
- CHLRE_12g537050v5 (uncharacterized protein)

MapMan bin: Cellular respiration > oxidative phosphorylation > NADH dehydrogenase complex > non-core modules > alpha subcomplex > component NDUFA3
Identifier: 2.4.1.4.1.3
Parent bin: Cellular respiration > oxidative phosphorylation > NADH dehydrogenase complex > non-core modules > alpha subcomplex
